One subsystem of EMBL GEMs Nitrosomonas europaea ATCC 19718, a genome-scale metabolic model of Nitrosomonas europaea ATCC 19718: 15 reactions and 10 genes.
The model file names no subsystems; reactions are grouped by the subsystem or pathway that their identifiers have in BiGG, VMH, KEGG or MetaCyc, so a group may be only a fragment of its pathway.

1. Acetolactate synthase, EC 2.2.1.6
   H+ + 2 Pyruvate → (S)-2-Acetolactate + CO2  (cytosol)
   Genes: ilvN [WP_011111902_1] and ACW2AQ_RS06780 [WP_011111903_1]

2. Ketol-acid reductoisomerase (2,3-dihydroxy-3-methylbutanoate), EC 1.1.1.86
   (R)-2,3-Dihydroxy-3-methylbutanoate + NADP+ ⇌ (S)-2-Acetolactate + H+ + NADPH  (cytosol)
   Genes: ilvC [WP_011111901_1]

3. Dihydroxy-acid dehydratase (2,3-dihydroxy-3-methylbutanoate), EC 4.2.1.9
   (R)-2,3-Dihydroxy-3-methylbutanoate → 3-Methyl-2-oxobutanoate + H2O  (cytosol)
   Genes: ilvD [WP_011110756_1]

4. 2-isopropylmalate synthase, EC 2.3.3.13
   3-Methyl-2-oxobutanoate + Acetyl-CoA + H2O → 3-Carboxy-3-hydroxy-4-methylpentanoate + CoA + H+  (cytosol)
   Genes: ACW2AQ_RS06755 [WP_011111898_1]

5. 2-isopropylmalate hydratase, EC 4.2.1.33
   2-Isopropylmaleate + H2O ⇌ 3-Carboxy-3-hydroxy-4-methylpentanoate  (cytosol)
   Genes: leuC [WP_011111306_1] and leuD [WP_011111308_1]

6. Valine transaminase, EC 2.6.1.6
   2-Oxoglutarate + L-Valine ⇌ 3-Methyl-2-oxobutanoate + L-Glutamate  (cytosol)
   Genes: ACW2AQ_RS09715 [WP_011112430_1]

7. Isoleucine transaminase, EC 2.6.1.42
   2-Oxoglutarate + L-Isoleucine ⇌ (S)-3-Methyl-2-oxopentanoate + L-Glutamate  (cytosol)
   Genes: ACW2AQ_RS09715 [WP_011112430_1]

8. Leucine transaminase (irreversible), EC 2.6.1.67
   4-Methyl-2-oxopentanoate + L-Glutamate → 2-Oxoglutarate + L-Leucine  (cytosol)
   Genes: ACW2AQ_RS09715 [WP_011112430_1]

9. 3-isopropylmalate dehydrogenase, EC 1.1.1.85
   3-Carboxy-2-hydroxy-4-methylpentanoate + NAD+ → 3-Carboxy-4-methyl-2-oxopentanoate + H+ + NADH  (cytosol)
   Genes: leuB [WP_011111309_1]

10. 2-Oxo-4-methyl-3-carboxypentanoate decarboxylation, EC 1.1.1.85
   3-Carboxy-4-methyl-2-oxopentanoate + H+ → 4-Methyl-2-oxopentanoate + CO2  (cytosol)
   Genes: none (spontaneous)

11. 3-isopropylmalate dehydratase, EC 4.2.1.33
   3-Carboxy-2-hydroxy-4-methylpentanoate ⇌ 2-Isopropylmaleate + H2O  (cytosol)
   Genes: leuC [WP_011111306_1] and leuD [WP_011111308_1]

12. L-threonine deaminase, EC 4.3.1.19
   L-Threonine → 2-Oxobutanoate + Ammonium  (cytosol)
   Genes: ilvA [WP_011111322_1]

13. 2-aceto-2-hydroxybutanoate synthase, EC 2.2.1.6
   2-Oxobutanoate + H+ + Pyruvate → (S)-2-Aceto-2-hydroxybutanoate + CO2  (cytosol)
   Genes: ilvN [WP_011111902_1] and ACW2AQ_RS06780 [WP_011111903_1]

14. Ketol-acid reductoisomerase (2-Acetolactate), EC 1.1.1.86
   (S)-2-Aceto-2-hydroxybutanoate + H+ + NADPH ⇌ (R)-2,3-Dihydroxy-3-methylpentanoate + NADP+  (cytosol)
   Genes: ilvC [WP_011111901_1]

15. Dihydroxy-acid dehydratase (2,3-dihydroxy-3-methylpentanoate), EC 4.2.1.9
   (R)-2,3-Dihydroxy-3-methylpentanoate → (S)-3-Methyl-2-oxopentanoate + H2O  (cytosol)
   Genes: ilvD [WP_011110756_1]

Genes: ilvN, ACW2AQ_RS06780, ilvD, ACW2AQ_RS09715, leuB, leuC, leuD, ACW2AQ_RS06755, ilvC, ilvA

Subsystem: Valine, leucine, and isoleucine metabolism